Organism: Glycine max. Proteins placed by automatic annotation (unreviewed entries).

Member: ribonucleoside-diphosphate reductase (EC 1.17.4.1). Genes: LOC100791639 (I1JY66), LOC547948 (I1KBD9), Q8GZU8, Q8GZU9
  a 2'-deoxyribonucleoside 5'-diphosphate + [thioredoxin]-disulfide + H2O = a ribonucleoside 5'-diphosphate + [thioredoxin]-dithiol [RHEA:23252]
Other members. Genes: LOC548020 (A0A2K7KQY4)

Pathway: DNA replication (genetic information processing) in Glycine max.
